MapMan bin: Chromatin organisation > nucleosome remodeling > other chromatin remodeling activities > Rad5/16-like group > chromatin remodeling factor (Ris1)
Species: Allium sativum
Database: MapMan bin assignment (PLAZA 5.0)
Identifier: 12.4.8.3.3
Parent bin: Chromatin organisation > nucleosome remodeling > other chromatin remodeling activities > Rad5/16-like group

Genes assigned to this bin (4):
Asa6G00022 Asa5G01226 Asa5G01840 Asa5G00175
